S-adenosyl-L-methionine biosynthesis in Paraburkholderia susongensis

Class: Amino-acid biosynthesis. Proteins placed by automatic annotation (unreviewed entries).

Sub-pathway: S-adenosyl-L-methionine from L-methionine
Step 1 of 1: methionine adenosyltransferase (EC 2.5.1.6). Genes: metK (SAMN06265784_103349, A0A1X7K504)
  L-methionine + ATP + H2O = S-adenosyl-L-methionine + phosphate + diphosphate [RHEA:21080]
